Peptidoglycan biosynthesis in Paenibacillus polysaccharolyticus

Class: Cell wall biogenesis. Proteins placed by automatic annotation (unreviewed entries).

Member: D-alanine--D-alanine ligase (EC 6.3.2.4). Genes: ddl (SAMN05720606_11047, A0A1G5J5S1), ddl (SAMN05720606_12440, A0A1G5LF30)
  2 D-alanine + ATP = D-alanyl-D-alanine + ADP + phosphate + H(+) [RHEA:11224]
Member: UDP-N-acetylmuramate dehydrogenase (EC 1.3.1.98). Genes: murB (SAMN05720606_10259, A0A1G5CEY8)
  UDP-N-acetyl-alpha-D-muramate + NADP(+) = UDP-N-acetyl-3-O-(1-carboxyvinyl)-alpha-D-glucosamine + NADPH + H(+) [RHEA:12248]
Member: glutamate racemase (EC 5.1.1.3). Genes: murI (SAMN05720606_108229, A0A1G5IF36), murI (SAMN05720606_111202, A0A1G5JN24)
  L-glutamate = D-glutamate [RHEA:12813]
Member: UDP-N-acetylmuramoyl-L-alanine--D-glutamate ligase (EC 6.3.2.9). Genes: murD (SAMN05720606_116157, A0A1G5KSA1)
  UDP-N-acetyl-alpha-D-muramoyl-L-alanine + D-glutamate + ATP = UDP-N-acetyl-alpha-D-muramoyl-L-alanyl-D-glutamate + ADP + phosphate + H(+) [RHEA:16429]
Member: UDP-N-acetylglucosamine 1-carboxyvinyltransferase (EC 2.5.1.7). Genes: murA (SAMN05720606_11376, A0A1G5K6L4), murA (SAMN05720606_116154, A0A1G5KQZ6), murA (SAMN05720606_13011, A0A1G5LLH5)
  phosphoenolpyruvate + UDP-N-acetyl-alpha-D-glucosamine = UDP-N-acetyl-3-O-(1-carboxyvinyl)-alpha-D-glucosamine + phosphate [RHEA:18681]
Member: UDP-N-acetylmuramate--L-alanine ligase (EC 6.3.2.8). Genes: murC (SAMN05720606_10726, A0A1G5HIA2)
  UDP-N-acetyl-alpha-D-muramate + L-alanine + ATP = UDP-N-acetyl-alpha-D-muramoyl-L-alanine + ADP + phosphate + H(+) [RHEA:23372]
Member: UDP-N-acetylmuramoyl-L-alanyl-D-glutamate--2,6-diaminopimelate ligase (EC 6.3.2.13). Genes: murE (SAMN05720606_116160, A0A1G5KR62)
  UDP-N-acetyl-alpha-D-muramoyl-L-alanyl-D-glutamate + meso-2,6-diaminopimelate + ATP = UDP-N-acetyl-alpha-D-muramoyl-L-alanyl-gamma-D-glutamyl-meso-2,6-diaminopimelate + ADP + phosphate + H(+) [RHEA:23676]
Member: UDP-N-acetylmuramoyl-tripeptide--D-alanyl-D-alanine ligase (EC 6.3.2.10). Genes: murF (SAMN05720606_116159, A0A1G5KSH8)
  D-alanyl-D-alanine + UDP-N-acetyl-alpha-D-muramoyl-L-alanyl-gamma-D-glutamyl-meso-2,6-diaminopimelate + ATP = UDP-N-acetyl-alpha-D-muramoyl-L-alanyl-gamma-D-glutamyl-meso-2,6-diaminopimeloyl-D-alanyl-D-alanine + ADP + phosphate + H(+) [RHEA:28374]
Member: phospho-N-acetylmuramoyl-pentapeptide-transferase (EC 2.7.8.13). Genes: mraY (SAMN05720606_116158, A0A1G5KSZ5)
  UDP-N-acetyl-alpha-D-muramoyl-L-alanyl-gamma-D-glutamyl-meso-2,6-diaminopimeloyl-D-alanyl-D-alanine + di-trans,octa-cis-undecaprenyl phosphate = di-trans,octa-cis-undecaprenyl diphospho-N-acetyl-alpha-D-muramoyl-L-alanyl-D-glutamyl-meso-2,6-diaminopimeloyl-D-alanyl-D-alanine + UMP [RHEA:28386]
Member: undecaprenyldiphospho-muramoylpentapeptide beta-N-acetylglucosaminyltransferase (EC 2.4.1.227). Genes: murG (SAMN05720606_116155, A0A1G5KR06)
  di-trans,octa-cis-undecaprenyl diphospho-N-acetyl-alpha-D-muramoyl-L-alanyl-D-glutamyl-meso-2,6-diaminopimeloyl-D-alanyl-D-alanine + UDP-N-acetyl-alpha-D-glucosamine = di-trans,octa-cis-undecaprenyl diphospho-[N-acetyl-alpha-D-glucosaminyl-(1->4)]-N-acetyl-alpha-D-muramoyl-L-alanyl-D-glutamyl-meso-2,6-diaminopimeloyl-D-alanyl-D-alanine + UDP + H(+) [RHEA:31227]
Other members. Genes: SAMN05720606_109236 (A0A1G5IXH5), SAMN05720606_11273 (A0A1G5JX22), amj (SAMN05720606_112165, A0A1G5JZV3), SAMN05720606_12746 (A0A1G5LKB4), SAMN05720606_13049 (A0A1G5LNM5)
